mRNA surveillance pathway - Kwoniella pini
KEGG pathway kpin03015
Organism: Kwoniella pini (Eukaryotes > Fungi > Basidiomycetes > Tremellomycetes)
The steps and any description are KEGG's general ones. This genome's genes are matched to them by orthology.
Class: Genetic Information Processing > Translation

Interactions and regulation (reference wiring, genes placed by orthology)
- I206_103645 binds I206_104079 and I206_106608.
- I206_105613 binds I206_104149.
- The complex of I206_107371 + I206_102718 + I206_104639 + I206_107012 + I206_103599/I206_102522 binds the complex of I206_102649 + I206_102242 + I206_104658 + I206_103502/I206_103480 + I206_104606.
- I206_105902 binds I206_102252.
- I206_106814 binds the complex of I206_103728 + I206_103409.
- I206_101421 binds I206_106100.
- I206_102383 binds the complex of I206_106608 + I206_106831 + I206_107706.
- The complex of I206_106608 + I206_106831 + I206_107706 binds I206_106865.
- I206_106865 binds I206_106100.
- I206_105526 group (I206_105526, I206_100110, I206_107190, I206_102623) binds I206_103988.
- I206_103988 binds I206_106608.
- I206_103172 binds I206_104351.

Genes
- I206_103645 (30169721): (RefSeq) uncharacterized protein [K12882]
- I206_104079 (30172715): (RefSeq) uncharacterized protein [K12883]
- I206_107706 (30174409): (RefSeq) uncharacterized protein [K14328]
- I206_102391 (30171107): (RefSeq) uncharacterized protein [K12876]
- I206_101646 (30174753): (RefSeq) uncharacterized protein [K12877]
- I206_102532 (30171252): (RefSeq) ATP-dependent RNA helicase FAL1 [K13025; EC 5.6.2.7]
- I206_102305 (30176044): (RefSeq) uncharacterized protein [K14325]
- I206_105469 (30171996): (RefSeq) uncharacterized protein [K12881]
- I206_106181 (30173375): (RefSeq) uncharacterized protein [K12881]
- I206_106175 (30173369): (RefSeq) uncharacterized protein [K18655; EC 5.6.2.7]
- I206_101995 (30175282): (RefSeq) uncharacterized protein [K18723]
- I206_105902 (30173093): (RefSeq) uncharacterized protein [K14284]
- I206_102252 (30175991): (RefSeq) uncharacterized protein [K14285]
- I206_106355 (30175526): (RefSeq) ATP-dependent RNA helicase SUB2 [K12812; EC 5.6.2.7]
- I206_103682 (30169687): (RefSeq) uncharacterized protein [K13171]
- I206_103187 (30170178): (RefSeq) uncharacterized protein [K14396]
- I206_105312 (30172147): (RefSeq) uncharacterized protein [K14397]
- I206_101307 (30168386): (RefSeq) uncharacterized protein [K14376; EC 2.7.7.19]
- I206_105613 (30171856): (RefSeq) uncharacterized protein [K14399; EC 2.7.1.78]
- I206_104149 (30172645): (RefSeq) uncharacterized protein [K14400]
- I206_107012 (30173814): (RefSeq) protein CFT1 [K14401]
- I206_104639 (30170544): (RefSeq) uncharacterized protein [K14402]
- I206_102718 (30171441): (RefSeq) endoribonuclease YSH1 [K14403; EC 3.1.27.-]
- I206_103599 (30169767): (RefSeq) mRNA 3'-end-processing protein YTH1 [K14404]
- I206_102522 (30171242): (RefSeq) uncharacterized protein [K14404]
- I206_107371 (30174065): (RefSeq) uncharacterized protein [K14405]
- I206_104658 (30170565): (RefSeq) uncharacterized protein [K15541]
- I206_102649 (30171371): (RefSeq) uncharacterized protein [K15542]
- I206_102242 (30175981): (RefSeq) uncharacterized protein [K14962]
- I206_103502 (30169863): (RefSeq) uncharacterized protein [K06269; EC 3.1.3.16]
- I206_103480 (30169885): (RefSeq) serine/threonine-protein phosphatase PP1 [K06269; EC 3.1.3.16]
- I206_104606 (30170509): (RefSeq) RNA polymerase II subunit [K15544; EC 3.1.3.16]
- I206_103728 (30169640): (RefSeq) uncharacterized protein [K14407]
- I206_103409 (30169956): (RefSeq) uncharacterized protein [K14408]
- I206_106814 (30174009): (RefSeq) uncharacterized protein [K06100]
- I206_101421 (30174978): (RefSeq) uncharacterized protein [K14411]
- I206_106100 (30173292): (RefSeq) polyadenylate-binding protein, cytoplasmic and nuclear [K13126]
- I206_102383 (30171099): (RefSeq) peptide chain release factor 1, archaeal and eukaryotic forms [K03265]
- I206_106865 (30173958): (RefSeq) translation elongation factor Tu [K03267]
- I206_106608 (30175870): (RefSeq) uncharacterized protein [K14326; EC 5.6.2.5, 5.6.2.3]
- I206_106831 (30173993): (RefSeq) uncharacterized protein [K14327]
- I206_103988 (30172807): (RefSeq) uncharacterized protein [K11124; EC 3.1.-.-]
- I206_105526 (30171941): (RefSeq) serine/threonine-protein phosphatase PP2A catalytic subunit [K04382; EC 3.1.3.16]
- I206_100110 (30169586): (RefSeq) uncharacterized protein [K03456]
- I206_107190 (30173634): (RefSeq) uncharacterized protein [K04354]
- I206_102623 (30171346): (RefSeq) uncharacterized protein [K11584]
- I206_103172 (30170192): (RefSeq) uncharacterized protein [K14416]
- I206_104351 (30172440): (RefSeq) mRNA surveillance protein pelota [K06965]
- I206_103797 (30176115)
